One subsystem of EMBL GEMs Stenotrophomonas acidaminiphila ZAC14D2 NAIMI4 2, a genome-scale metabolic model of Stenotrophomonas acidaminiphila ZAC14D2 NAIMI4 2: 12 reactions and 14 genes.
The model file names no subsystems; reactions are grouped by the subsystem or pathway that their identifiers have in BiGG, VMH, KEGG or MetaCyc, so a group may be only a fragment of its pathway.

reaction | equation | compartment | EC | gene rule | PMID
Aspartate kinase | L-Aspartate + ATP ⇌ 4-Phospho-L-aspartate + ADP | cytosol | 2.7.2.4 | WP_054663989.1 or WP_054666107.1 or WP_054667083.1 | -
Aspartate-semialdehyde dehydrogenase | L-Aspartate 4-semialdehyde + NADP+ + Phosphate ⇌ 4-Phospho-L-aspartate + H+ + NADPH | cytosol | 1.2.1.11 | F0P95_RS10400 [WP_054664807_1] | -
L-allo-threonine dehydrogenase | L-Allo-threonine + NADP+ ⇌ L-2-Amino-3-oxobutanoate + H+ + NADPH | cytosol | 1.1.1.381 | WP_054662558.1 | -
Homoserine dehydrogenase (NADPH) | L-Homoserine + NADP+ ⇌ L-Aspartate 4-semialdehyde + H+ + NADPH | cytosol | 1.1.1.3 | WP_054666107.1 or WP_054667083.1 | -
Dihydrodipicolinate synthase | L-Aspartate 4-semialdehyde + Pyruvate → 2,3-Dihydrodipicolinate + H+ + 2 H2O | cytosol | - | WP_054664530.1 or WP_054666432.1 | -
Dihydrodipicolinate reductase (NADPH) | 2,3-Dihydrodipicolinate + H+ + NADPH → NADP+ + 2,3,4,5-Tetrahydrodipicolinate | cytosol | 1.3.1.26 | WP_054665999.1 | -
Tetrahydrodipicolinate succinylase | H2O + Succinyl-CoA + 2,3,4,5-Tetrahydrodipicolinate → CoA + N-Succinyl-2-L-amino-6-oxoheptanedioate | cytosol | 2.3.1.117 | WP_054666809.1 | -
Succinyldiaminopimelate transaminase | 2-Oxoglutarate + N-Succinyl-LL-2,6-diaminoheptanedioate ⇌ L-Glutamate + N-Succinyl-2-L-amino-6-oxoheptanedioate | cytosol | 2.6.1.17 | F0P95_RS16715 [WP_054668763_1] | -
Succinyl-diaminopimelate desuccinylase | H2O + N-Succinyl-LL-2,6-diaminoheptanedioate → LL-2,6-Diaminoheptanedioate + Succinate | cytosol | 3.5.1.18 | WP_054666802.1 | -
Diaminopimelate epimerase | LL-2,6-Diaminoheptanedioate ⇌ Meso-2,6-Diaminoheptanedioate | cytosol | 5.1.1.7 | WP_054662838.1 | -
Diaminopimelate decarboxylase | Meso-2,6-Diaminoheptanedioate + H+ → CO2 + L-Lysine | cytosol | 4.1.1.20 | WP_054663989.1 or WP_082393735.1 | -
Threonine synthase | H2O + O-Phospho-L-homoserine → Phosphate + L-Threonine | cytosol | 4.2.3.1 | WP_054666102.1 | -

Genes: F0P95_RS10400, WP_054663989.1, WP_054666107.1, WP_054667083.1, WP_054662558.1, WP_082393735.1, WP_054662838.1, WP_054665999.1, WP_054664530.1, WP_054666432.1, WP_054666802.1, F0P95_RS16715, WP_054666809.1, WP_054666102.1

Subsystem: Threonine and Lysine Metabolism